# Tyrosine metabolism - Chryseobacterium suipulveris
KEGG pathway csup00350
Organism: Chryseobacterium suipulveris (Prokaryotes > Bacteria > Bacteroidota > Chryseobacterium)
Genes are placed on KEGG's reference pathway by orthology. The organism may not use every step.
Only part of this genome's gene assignments is listed here.
Class: Metabolism > Amino acid metabolism

## Tyrosine degradation, tyrosine => homogentisate (module M00044, partly present)
1) L-Tyrosine <=> 3-(4-Hydroxyphenyl)pyruvate. L-Tyrosine + 2-Oxoglutarate <=> 3-(4-Hydroxyphenyl)pyruvate + L-Glutamate (R00734, EC 2.6.1.1). Catalysed by aspartate aminotransferase: MTP09_07715, MTP09_08125, MTP09_11800.
2) 3-(4-Hydroxyphenyl)pyruvate => Homogentisate. 3-(4-Hydroxyphenyl)pyruvate + Oxygen <=> Homogentisate + CO2 (R02521, EC 1.13.11.27). Catalysed by 4-hydroxyphenylpyruvate dioxygenase: hppD (MTP09_10160).
3) Homogentisate => 4-Maleylacetoacetate. Homogentisate + Oxygen <=> 4-Maleylacetoacetate (R02519, EC 1.13.11.5). Catalysed by homogentisate 1,2-dioxygenase: MTP09_10145.
4) 4-Maleylacetoacetate => 4-Fumarylacetoacetate. Reaction R03181.
5) 4-Fumarylacetoacetate => Acetoacetate + Fumarate. Acetoacetate + Fumarate <=> 4-Fumarylacetoacetate + H2O (R01364, EC 3.7.1.2). Catalysed by fumarylacetoacetase: fahA (MTP09_10170).

## Further reactions
  L-Tyrosine <=> Phenol. L-Tyrosine + H2O <=> Phenol + Pyruvate + Ammonia (R00728, EC 4.1.99.2). Catalysed by tyrosine phenol-lyase: MTP09_03975.
